MapMan bin: Amino acid metabolism > biosynthesis > aspartate family > aspartate-derived amino acids > methionine > salvage pathway > acireductone dioxygenase (ARD)
Species: Erigeron canadensis
Database: MapMan bin assignment (PLAZA 5.0)
Identifier: 4.1.2.2.6.4.5
Parent bin: Amino acid metabolism > biosynthesis > aspartate family > aspartate-derived amino acids > methionine > salvage pathway

Genes assigned to this bin (3):
- ECA234G4700
- ECA248G0970
- ECA248G3333
